A KEGG organism pathway
Organism: Bradyrhizobium genosp. P (Prokaryotes > Bacteria > Alphaproteobacteria > Bradyrhizobium)
Projected from a reference pathway through KEGG orthologs, so not all of it need apply to this organism.

Reaction sequence 1
(1) Sedoheptulose 7-phosphate <=> D-glycero-beta-D-manno-Heptose 7-phosphate (R05645, EC 5.3.1.28). Catalysed by D-sedoheptulose 7-phosphate isomerase: ACP2YO_20555.
(2) D-glycero-beta-D-manno-Heptose 7-phosphate => D-glycero-beta-D-manno-Heptose 1,7-bisphosphate. ATP + D-glycero-beta-D-manno-Heptose 7-phosphate <=> ADP + D-glycero-beta-D-manno-Heptose 1,7-bisphosphate (R05646, EC 2.7.1.167). Catalysed by D-beta-D-heptose 7-phosphate kinase / D-beta-D-heptose 1-phosphate adenosyltransferase: rfaE1 (ACP2YO_16445).
(3) D-glycero-beta-D-manno-Heptose 1,7-bisphosphate => D-glycero-beta-D-manno-Heptose 1-phosphate. D-glycero-beta-D-manno-Heptose 1,7-bisphosphate + H2O <=> D-glycero-beta-D-manno-Heptose 1-phosphate + Orthophosphate (R05647, EC 3.1.3.82). Catalysed by D-glycero-D-manno-heptose 1,7-bisphosphate phosphatase: ACP2YO_16430, ACP2YO_20550.
(4) D-glycero-beta-D-manno-Heptose 1-phosphate => ADP-D-glycero-beta-D-manno-heptose. ATP + D-glycero-beta-D-manno-Heptose 1-phosphate <=> Diphosphate + ADP-D-glycero-beta-D-manno-heptose (R05644, EC 2.7.7.70). Catalysed by D-beta-D-heptose 7-phosphate kinase / D-beta-D-heptose 1-phosphate adenosyltransferase: rfaE1.
(5) ADP-D-glycero-beta-D-manno-heptose <=> ADP-L-glycero-beta-D-manno-heptose (R05176, EC 5.1.3.20). Catalysed by ADP-L-glycero-D-manno-heptose 6-epimerase: rfaD (ACP2YO_16440).

Reaction sequence 2
(1) D-Glucose 1-phosphate => dTDP-glucose. dTTP + D-Glucose 1-phosphate <=> Diphosphate + dTDP-glucose (R02328, EC 2.7.7.24). Catalysed by glucose-1-phosphate thymidylyltransferase: rfbA (ACP2YO_15920), rfbA (ACP2YO_31040).
(2) dTDP-glucose => dTDP-4-oxo-6-deoxy-D-glucose. dTDP-glucose <=> dTDP-4-oxo-6-deoxy-D-glucose + H2O (R06513, EC 4.2.1.46). Catalysed by dTDP-glucose 4,6-dehydratase: rfbB (ACP2YO_15910), rfbB (ACP2YO_31045).
(3) dTDP-4-oxo-6-deoxy-D-glucose <=> dTDP-4-dehydro-beta-L-rhamnose (R06514, EC 5.1.3.13). Catalysed by dTDP-4-dehydrorhamnose 3,5-epimerase: rfbC (ACP2YO_15905), rfbC (ACP2YO_16100).
(4) dTDP-4-dehydro-beta-L-rhamnose => dTDP-L-rhamnose. dTDP-L-rhamnose + NADP+ <=> dTDP-4-dehydro-beta-L-rhamnose + NADPH + H+ (R02777, EC 1.1.1.133). Catalysed by dTDP-4-dehydrorhamnose reductase: rfbD (ACP2YO_15915).

Reaction sequence 3
(1) Sedoheptulose 7-phosphate <=> D-glycero-alpha-D-manno-Heptose 7-phosphate (R09769, EC 5.3.1.28). Catalysed by D-sedoheptulose 7-phosphate isomerase: ACP2YO_20555.
(2) D-glycero-alpha-D-manno-Heptose 7-phosphate => D-glycero-alpha-D-manno-Heptose 1,7-bisphosphate. D-glycero-alpha-D-manno-Heptose 7-phosphate + ATP <=> D-glycero-alpha-D-manno-Heptose 1,7-bisphosphate + ADP (R09770, EC 2.7.1.168). Catalysed by D-glycero-alpha-D-manno-heptose-7-phosphate kinase: ACP2YO_20575.
(3) D-glycero-alpha-D-manno-Heptose 1,7-bisphosphate => D-glycero-alpha-D-manno-Heptose 1-phosphate. D-glycero-alpha-D-manno-Heptose 1,7-bisphosphate + H2O <=> D-glycero-alpha-D-manno-Heptose 1-phosphate + Orthophosphate (R09771, EC 3.1.3.83). Catalysed by D-glycero-D-manno-heptose 1,7-bisphosphate phosphatase: ACP2YO_16430, ACP2YO_20550.
(4) D-glycero-alpha-D-manno-Heptose 1-phosphate => GDP-D-glycero-alpha-D-manno-heptose. D-glycero-alpha-D-manno-Heptose 1-phosphate + GTP <=> GDP-D-glycero-alpha-D-manno-heptose + Diphosphate (R09772, EC 2.7.7.71). Catalysed by D-glycero-alpha-D-manno-heptose 1-phosphate guanylyltransferase: ACP2YO_20580.

Reaction sequence 4
(1) GDP-mannose => GDP-4-dehydro-6-deoxy-D-mannose. GDP-mannose <=> GDP-4-dehydro-6-deoxy-D-mannose + H2O (R00888, EC 4.2.1.47). Catalysed by GDPmannose 4,6-dehydratase: gmd (ACP2YO_16310).
(2) GDP-4-dehydro-6-deoxy-D-mannose => GDP-L-fucose. GDP-L-fucose + NADP+ <=> GDP-4-dehydro-6-deoxy-D-mannose + NADPH + H+ (R05692, EC 1.1.1.271). Catalysed by GDP-L-fucose synthase: fcl (ACP2YO_16315).

Reaction sequence 5 (genes listed for only part of it)
(1) D-Glucose 1-phosphate <=> CDP-glucose. CTP + D-Glucose 1-phosphate <=> Diphosphate + CDP-glucose (R00956, EC 2.7.7.33). Catalysed by glucose-1-phosphate cytidylyltransferase: rfbF (ACP2YO_16110).
(2) CDP-glucose => CDP-4-dehydro-6-deoxy-D-glucose. CDP-glucose <=> CDP-4-dehydro-6-deoxy-D-glucose + H2O (R02426, EC 4.2.1.45). Catalysed by CDP-glucose 4,6-dehydratase: rfbG (ACP2YO_16105).
(3) CDP-4-dehydro-6-deoxy-D-glucose => CDP-4-dehydro-3,6-dideoxy-D-glucose. CDP-4-dehydro-3,6-dideoxy-D-glucose + NAD+ + H2O <=> CDP-4-dehydro-6-deoxy-D-glucose + NADH + H+ (R03391, EC 1.17.1.1). Catalysed by CDP-4-dehydro-6-deoxyglucose reductase, E3: ACP2YO_42405. Alternatively: CDP-4-dehydro-3,6-dideoxy-D-glucose + NADP+ + H2O <=> CDP-4-dehydro-6-deoxy-D-glucose + NADPH + H+ (R03392, EC 1.17.1.1). Catalysed by CDP-4-dehydro-6-deoxyglucose reductase, E3: ACP2YO_42405.
(4) CDP-4-dehydro-3,6-dideoxy-D-glucose => CDP-abequose. Reaction R08711. No gene is listed for this step.

Reaction sequence 6 (genes listed for only part of it)
(1) D-Ribulose 5-phosphate <=> D-Arabinose 5-phosphate. D-Arabinose 5-phosphate <=> D-Ribulose 5-phosphate (R01530, EC 5.3.1.13). Catalysed by arabinose-5-phosphate isomerase: ACP2YO_09140.
(2) D-Arabinose 5-phosphate => 3-Deoxy-D-manno-octulosonate 8-phosphate. 3-Deoxy-D-manno-octulosonate 8-phosphate + Orthophosphate <=> Phosphoenolpyruvate + D-Arabinose 5-phosphate + H2O (R03254, EC 2.5.1.55). Catalysed by 2-dehydro-3-deoxyphosphooctonate aldolase (KDO 8-P synthase): kdsA (ACP2YO_23495).
(3) 3-Deoxy-D-manno-octulosonate 8-phosphate => 3-Deoxy-D-manno-octulosonate. Reaction R03350. No gene is listed for this step.
(4) 3-Deoxy-D-manno-octulosonate => CMP-3-deoxy-D-manno-octulosonate. CTP + 3-Deoxy-D-manno-octulosonate <=> Diphosphate + CMP-3-deoxy-D-manno-octulosonate (R03351, EC 2.7.7.38). Catalysed by 3-deoxy-manno-octulosonate cytidylyltransferase (CMP-KDO synthetase): ACP2YO_04800.

Further reactions
UDP-glucose => UDP-glucuronate. UDP-glucose + H2O + 2 NAD+ <=> UDP-glucuronate + 2 NADH + 2 H+ (R00286, EC 1.1.1.22). Catalysed by UDPglucose 6-dehydrogenase: ACP2YO_03465, ACP2YO_30720.
UDP-N-acetyl-2-amino-2-deoxy-D-glucuronate => UDP-2-acetamido-2-deoxy-alpha-D-ribo-hex-3-uluronate. UDP-N-acetyl-2-amino-2-deoxy-D-glucuronate + NAD+ <=> UDP-2-acetamido-2-deoxy-alpha-D-ribo-hex-3-uluronate + NADH + H+ (R10140, EC 1.1.1.335). Catalysed by UDP-N-acetyl-2-amino-2-deoxyglucuronate dehydrogenase: ACP2YO_15875, ACP2YO_33905.
UDP-2-acetamido-2-deoxy-alpha-D-ribo-hex-3-uluronate => UDP-2-acetamido-3-amino-2,3-dideoxy-alpha-D-glucuronate. UDP-2-acetamido-2-deoxy-alpha-D-ribo-hex-3-uluronate + L-Glutamate <=> UDP-2-acetamido-3-amino-2,3-dideoxy-alpha-D-glucuronate + 2-Oxoglutarate (R10141, EC 2.6.1.98). Catalysed by UDP-2-acetamido-2-deoxy-ribo-hexuluronate aminotransferase: ACP2YO_16490.
UDP-N-acetyl-D-mannosamine => UDP-N-acetyl-D-mannosaminouronate. UDP-N-acetyl-D-mannosamine + 2 NAD+ + H2O <=> UDP-N-acetyl-D-mannosaminouronate + 2 NADH + 2 H+ (R03317, EC 1.1.1.336). Catalysed by UDP-N-acetyl-D-mannosaminuronic acid dehydrogenase: ACP2YO_15985.
D-Mannose 1-phosphate <=> GDP-mannose. GTP + D-Mannose 1-phosphate <=> Diphosphate + GDP-mannose (R00885, EC 2.7.7.13). Catalysed by mannose-1-phosphate guanylyltransferase / mannose-6-phosphate isomerase: ACP2YO_16480, ACP2YO_30685.
D-Glucose 1-phosphate <=> UDP-glucose. UTP + D-Glucose 1-phosphate <=> Diphosphate + UDP-glucose (R00289, EC 2.7.7.9). Catalysed by UTP--glucose-1-phosphate uridylyltransferase: galU (ACP2YO_05435).
N-Acetyl-alpha-D-glucosamine 1-phosphate => UDP-N-acetyl-alpha-D-glucosamine. UTP + N-Acetyl-alpha-D-glucosamine 1-phosphate <=> Diphosphate + UDP-N-acetyl-alpha-D-glucosamine (R00416, EC 2.7.7.23). Catalysed by bifunctional UDP-N-acetylglucosamine pyrophosphorylase / glucosamine-1-phosphate N-acetyltransferase: glmU (ACP2YO_24095).

The pathway described above: O-Antigen nucleotide sugar biosynthesis - Bradyrhizobium genosp. P
KEGG pathway bgep00541
Class: Metabolism > Glycan biosynthesis and metabolism

Modules complete in this genome
ADP-LDmanHep biosynthesis, sedoheptulose-7P => ADP-LDmanHep (M00064)
dTDP-L-Rha biosynthesis, Glc-1P => dTDP-L-Rha (M00793)
GDP-L-Fuc biosynthesis, GDP-Man => GDP-L-Fuc (M01016)
GDP-DDmanHep biosynthesis, sedoheptulose-7P => GDP-DDmanHep (M01028)
